Pentose and glucuronate interconversions in Paraburkholderia fungorum
Subsystem of Paraburkholderia_fungorum_MAG_01_testmultiplegenomes (TheMEMOLab/SalmonMicrobialGenomeAtlas_SMGA), a genome-scale metabolic model of Paraburkholderia fungorum. It holds 3 reactions and 3 genes.
The model file names no subsystems; reactions are grouped by the subsystem or pathway that their identifiers have in BiGG, VMH, KEGG or MetaCyc, so a group may be only a fragment of its pathway.

1. UDP glucose NAD plus 6 oxidoreductase, EC 1.1.1.22
   H2O + 2 NAD+ + UDPglucose ⇌ 3 H+ + 2 NADH + UDP-D-glucuronate  (cytosol)
   Genes: Paraburkholderia_fungorum_MAG_01__testmultiplegenomes.RAST.CDS.1213

2. D xylose aldose ketose isomerase, EC 5.3.1.5
   D-Xylose ⇌ D-Xylulose  (cytosol)
   Genes: Paraburkholderia_fungorum_MAG_01__testmultiplegenomes.RAST.CDS.1818

3. D altronate hydro lyase 2 dehydro 3 deoxy D gluconate forming, EC 4.2.1.7
   D-Altronate → H2O + 2-Dehydro-3-deoxy-D-gluconate  (cytosol)
   Genes: Paraburkholderia_fungorum_MAG_01__testmultiplegenomes.RAST.CDS.900

Genes: Paraburkholderia_fungorum_MAG_01__testmultiplegenomes.RAST.CDS.1213, Paraburkholderia_fungorum_MAG_01__testmultiplegenomes.RAST.CDS.1818, Paraburkholderia_fungorum_MAG_01__testmultiplegenomes.RAST.CDS.900